Acetyl-CoA biosynthesis in Bradyrhizobium archetypum

Class: Metabolic intermediate biosynthesis. Proteins placed by automatic annotation (unreviewed entries).

Sub-pathway: acetyl-CoA from acetate
Step 1 of 2: acetate kinase (EC 2.7.2.1). Genes: ackA (HCN50_18690, A0A7Y4H5W4)
  acetate + ATP = acetyl phosphate + ADP [RHEA:11352]
